Nucleotide Salvage Pathway in Halomonas zincidurans B6
Subsystem of EMBL GEMs Halomonas zincidurans B6, a genome-scale metabolic model of Halomonas zincidurans B6. It holds 97 reactions and 55 genes.
The model file names no subsystems; reactions are grouped by the subsystem or pathway that their identifiers have in BiGG, VMH, KEGG or MetaCyc, so a group may be only a fragment of its pathway.

1. Adenylate kinase, EC 2.7.4.3
   AMP + ATP <-> 2 ADP  (cytosol)
   Genes: WP_031382328.1

2. Adentylate kinase (GTP), EC 2.7.4.4
   AMP + GTP <-> ADP + GDP  (cytosol)
   Genes: WP_031382328.1

3. Adenylate cyclase, EC 4.6.1.1
   ATP -> CAMP + Diphosphate  (cytosol)

4. 3',5'-cyclic-nucleotide phosphodiesterase, EC 3.1.4.53
   CAMP + H2O -> AMP + H+  (cytosol)
   Genes: WP_031383653.1 or WP_031384045.1

5. Ap4A synthetase, EC 2.7.7
   2 ATP + H+ -> P1,P4-Bis(5'-adenosyl) tetraphosphate + Diphosphate  (cytosol)
   Genes: WP_031384705.1

6. Ap4A hydrolase, EC 3.6.1.41
   P1,P4-Bis(5'-adenosyl) tetraphosphate + H2O -> 2 ADP + 2 H+  (cytosol)
   Genes: WP_031382400.1

7. ATP amine hydrolysis (spontaneous), EC 3.5.4.18
   ATP + H+ + H2O -> ITP + Ammonium  (cytosol)
   Genes: none (spontaneous)

8. Adentylate kinase (ITP)
   AMP + ITP <-> ADP + IDP  (cytosol)
   Genes: WP_031382328.1

9. Nucleoside-triphosphatase (ITP), EC 3.6.1.5
   H2O + ITP -> H+ + IDP + Phosphate  (cytosol)
   Genes: WP_031384025.1

10. Nucleoside triphosphate pyrophosphorylase (itp), EC 3.6.1.8
   H2O + ITP -> H+ + IMP + Diphosphate  (cytosol)
   Genes: WP_031384945.1

11. 5'-nucleotidase (IMP), EC 3.1.3.5
   H2O + IMP -> Inosine + Phosphate  (cytosol)
   Genes: WP_031384247.1

12. Inosine hydrolase, EC 3.2.2.8
   H2O + Inosine -> Hypoxanthine + D-Ribose  (cytosol)
   Genes: WP_031383487.1

13. Hypoxanthine dehydrogenase, EC 1.17.1.4
   H2O + Hypoxanthine + NAD+ -> H+ + NADH + Xanthine  (cytosol)
   Genes: WP_031383362.1 and WP_084173400.1

14. Purine-nucleoside phosphorylase (Xanthosine), EC 2.4.2.1
   Phosphate + Xanthosine <-> Alpha-D-Ribose 1-phosphate + Xanthine  (cytosol)
   Genes: WP_031384276.1

15. Purine-nucleoside phosphorylase (Adenosine), EC 2.4.2.1
   Adenosine + Phosphate <-> Adenine + Alpha-D-Ribose 1-phosphate  (cytosol)
   Genes: WP_031384276.1

16. Adenine phosphoribosyltransferase, EC 2.4.2.8
   Adenine + 5-Phospho-alpha-D-ribose 1-diphosphate -> AMP + Diphosphate  (cytosol)
   Genes: WP_031383811.1

17. Purine-nucleoside phosphorylase (Deoxyadenosine), EC 2.4.2.1
   Deoxyadenosine + Phosphate <-> 2-Deoxy-D-ribose 1-phosphate + Adenine  (cytosol)
   Genes: WP_031384276.1

18. Deoxyuridine phosphorylase, EC 2.4.2.4
   Deoxyuridine + Phosphate <-> 2-Deoxy-D-ribose 1-phosphate + Uracil  (cytosol)
   Genes: WP_031384276.1 or WP_051907482.1

19. Purine-nucleoside phosphorylase (Deoxyguanosine), EC 2.4.2.4
   Deoxyguanosine + Phosphate <-> 2-Deoxy-D-ribose 1-phosphate + Guanine  (cytosol)
   Genes: WP_031384276.1

20. Purine-nucleoside phosphorylase (Deoxyinosine), EC 2.4.2.4
   Deoxyinosine + Phosphate <-> 2-Deoxy-D-ribose 1-phosphate + Hypoxanthine  (cytosol)
   Genes: WP_031384276.1

21. Thymidine phosphorylase, EC 2.4.2.4
   Phosphate + Thymidine <-> 2-Deoxy-D-ribose 1-phosphate + Thymine  (cytosol)
   Genes: WP_051907482.1

22. Hypoxanthine phosphoribosyltransferase (Hypoxanthine), EC 2.4.2.8
   Hypoxanthine + 5-Phospho-alpha-D-ribose 1-diphosphate -> IMP + Diphosphate  (cytosol)
   Genes: WP_031383793.1

23. Purine-nucleoside phosphorylase (Inosine), EC 2.4.2.15
   Inosine + Phosphate <-> Hypoxanthine + Alpha-D-Ribose 1-phosphate  (cytosol)
   Genes: WP_031384276.1

24. Purine-nucleoside phosphorylase (Guanosine), EC 2.4.2.15
   Guanosine + Phosphate <-> Guanine + Alpha-D-Ribose 1-phosphate  (cytosol)
   Genes: WP_031384276.1

25. Guanine deaminase, EC 3.5.4.3
   Guanine + H+ + H2O -> Ammonium + Xanthine  (cytosol)
   Genes: WP_031383359.1

26. Xanthine dehydrogenase, EC 1.17.1.4
   H2O + NAD+ + Xanthine -> H+ + NADH + Urate  (cytosol)
   Genes: WP_031383362.1 and WP_084173400.1

27. Guanine phosphoribosyltransferase, EC 2.4.2.8
   Guanine + 5-Phospho-alpha-D-ribose 1-diphosphate -> GMP + Diphosphate  (cytosol)
   Genes: WP_031383793.1

28. Guanylate kinase (GMP:ATP), EC 2.7.4.8
   ATP + GMP <-> ADP + GDP  (cytosol)
   Genes: WP_031385023.1

29. 5'-nucleotidase (GMP), EC 3.1.3.5
   GMP + H2O -> Guanosine + Phosphate  (cytosol)
   Genes: WP_031384247.1

30. Uracil phosphoribosyltransferase, EC 2.4.2.9
   5-Phospho-alpha-D-ribose 1-diphosphate + Uracil -> Diphosphate + UMP  (cytosol)
   Genes: WP_031383809.1

31. 5'-nucleotidase (UMP), EC 3.1.3.5
   H2O + UMP -> Phosphate + Uridine  (cytosol)
   Genes: WP_031384247.1 or WP_031384941.1

32. Uridine kinase  ATPUridine, EC 2.7.1.48
   ATP + Uridine -> ADP + H+ + UMP  (cytosol)
   Genes: WP_051907515.1

33. UMP kinase, EC 2.7.4.4
   ATP + UMP <-> ADP + UDP  (cytosol)
   Genes: WP_031383048.1 or WP_035575363.1

34. Uridine kinase (GTP:Uridine), EC 2.7.1.48
   GTP + Uridine -> GDP + H+ + UMP  (cytosol)
   Genes: WP_051907515.1

35. Cytosine deaminase, EC 3.5.4.1
   Cytosine + H+ + H2O -> Ammonium + Uracil  (cytosol)
   Genes: WP_031382852.1 or WP_084173282.1

36. Cytidylate kinase (CMP), EC 2.7.4.25
   ATP + CMP <-> ADP + CDP  (cytosol)
   Genes: WP_031383048.1

37. Nucleoside-diphosphate kinase (ATP:CDP), EC 2.7.4.6
   ATP + CDP <-> ADP + CTP  (cytosol)
   Genes: WP_031382328.1 or WP_031383983.1

38. Nucleoside-triphosphatase (CTP), EC 3.6.1.5
   CTP + H2O -> CDP + H+ + Phosphate  (cytosol)
   Genes: WP_031384025.1

39. Ribonucleoside-diphosphate reductase (CDP), EC 1.17.4.1
   CDP + Reduced thioredoxin -> DCDP + H2O + Oxidized thioredoxin  (cytosol)
   Genes: WP_031383022.1 or WP_031384737.1 or (WP_031385227.1 and WP_084173732.1)

40. Cytidylate kinase (dCMP), EC 2.7.4.25
   ATP + DCMP <-> ADP + DCDP  (cytosol)
   Genes: WP_031383048.1

41. Nucleoside-diphosphate kinase (ATP:dCDP), EC 2.7.4.6
   ATP + DCDP <-> ADP + DCTP  (cytosol)
   Genes: WP_031382328.1 or WP_031383983.1

42. DCTP deaminase, EC 3.5.4.13
   DCTP + H+ + H2O -> DUTP + Ammonium  (cytosol)
   Genes: WP_031383829.1

43. DUTP diphosphatase, EC 3.6.1.23
   DUTP + H2O -> DUMP + H+ + Diphosphate  (cytosol)
   Genes: WP_084173587.1

44. 5'-nucleotidase (dUMP), EC 3.1.3.89
   DUMP + H2O -> Deoxyuridine + Phosphate  (cytosol)
   Genes: WP_031384247.1 or WP_031384941.1

45. Deoxyuridine kinase (ATP:Deoxyuridine), EC 2.7.1.21
   ATP + Deoxyuridine -> ADP + DUMP + H+  (cytosol)

46. Thymidylate synthase, EC 2.1.1.45
   DUMP + 5,10-Methylenetetrahydrofolate -> 7,8-Dihydrofolate + DTMP  (cytosol)
   Genes: WP_031382224.1 or WP_031382662.1

47. DTMP kinase, EC 2.7.4.9
   ATP + DTMP <-> ADP + DTDP  (cytosol)
   Genes: WP_031383709.1

48. Nucleoside-diphosphate kinase (ATP:dTDP), EC 2.7.4.6
   ATP + DTDP <-> ADP + DTTP  (cytosol)
   Genes: WP_031382328.1 or WP_031383983.1

49. Nucleoside triphosphate pyrophosphorylase (dttp), EC 3.6.1.19
   DTTP + H2O -> DTMP + H+ + Diphosphate  (cytosol)
   Genes: WP_031383676.1

50. 5'-nucleotidase (dTMP), EC 3.1.3.89
   DTMP + H2O -> Phosphate + Thymidine  (cytosol)
   Genes: WP_031384247.1 or WP_031384941.1

51. Thymidine kinase (ATP:thymidine), EC 2.7.1.21
   ATP + Thymidine -> ADP + DTMP + H+  (cytosol)

52. Nucleoside-diphosphate kinase (ATP:dUDP), EC 2.7.4.6
   ATP + DUDP <-> ADP + DUTP  (cytosol)
   Genes: WP_031382328.1 or WP_031383983.1

53. Nucleoside triphosphate pyrophosphorylase (dctp), EC 3.6.1.65
   DCTP + H2O -> DCMP + H+ + Diphosphate  (cytosol)
   Genes: WP_031383170.1 or WP_031383676.1

54. 5'-nucleotidase (dCMP), EC 3.1.3.89
   DCMP + H2O -> Deoxycytidine + Phosphate  (cytosol)
   Genes: WP_031384247.1

55. Deoxycytidine deaminase, EC 3.5.4.5
   Deoxycytidine + H+ + H2O -> Deoxyuridine + Ammonium  (cytosol)
   Genes: WP_031384277.1

56. Ribonucleoside-diphosphate reductase (CDP) (glutaredoxin)
   CDP + Glutaredoxin (reduced) -> DCDP + Glutaredoxin (oxidized) + H2O  (cytosol)
   Genes: (WP_031383444.1 and WP_031385227.1 and WP_084173732.1) or (WP_031383852.1 and WP_031385227.1 and WP_084173732.1)

57. Nucleoside triphosphate pyrophosphorylase (ctp), EC 3.6.1.8
   CTP + H2O -> CMP + H+ + Diphosphate  (cytosol)
   Genes: WP_031383170.1 or WP_031383676.1

58. Diguanylate cyclase
   2 GTP -> 2 Diphosphate + Cyclic diguanosine monophosphate  (cytosol)
   Genes: WP_031383163.1 or WP_031383588.1 or WP_031384099.1 or WP_031384798.1 or WP_031385094.1 or WP_035575044.1 or WP_035575300.1 or WP_051907319.1 or WP_051907386.1 or WP_051907439.1 or WP_051907581.1

59. GTP amine hydrolysis (spontaneous)
   GTP + H+ + H2O -> Ammonium + XTP  (cytosol)
   Genes: none (spontaneous)

60. Nucleoside triphosphate pyrophosphorylase (xtp), EC 3.6.1.66
   H2O + XTP -> H+ + Diphosphate + Xanthosine 5'-phosphate  (cytosol)
   Genes: WP_031384945.1

61. 5'-nucleotidase (XMP), EC 3.1.3.5
   H2O + Xanthosine 5'-phosphate -> Phosphate + Xanthosine  (cytosol)
   Genes: WP_031384247.1

62. Xanthosine hydrolase, EC 3.2.2.1
   H2O + Xanthosine -> D-Ribose + Xanthine  (cytosol)
   Genes: WP_031383487.1

63. Linear diguanylate phosphodiesterase
   H2O + 5-Phosphoguanylyl(3->5)guanosine -> 2 GMP + H+  (cytosol)

64. Nucleoside-diphosphate kinase (ATP:GDP), EC 2.7.4.6
   ATP + GDP <-> ADP + GTP  (cytosol)
   Genes: WP_031382328.1 or WP_031383983.1

65. Nucleoside-diphosphate kinase (ATP:UDP), EC 2.7.4.6
   ATP + UDP <-> ADP + UTP  (cytosol)
   Genes: WP_031382328.1 or WP_031383983.1

66. Nucleoside triphosphate pyrophosphorylase (utp), EC 3.6.1.8
   H2O + UTP -> H+ + Diphosphate + UMP  (cytosol)
   Genes: WP_031383676.1

67. Nicotinate-nucleotide adenylyltransferase, EC 2.7.7.18
   ATP + H+ + Nicotinate D-ribonucleotide <-> Deamino-NAD+ + Diphosphate  (cytosol)
   Genes: WP_031382946.1 or WP_031383459.1

68. 5'-nucleotidase (CMP), EC 3.1.3.91
   CMP + H2O -> Cytidine + Phosphate  (cytosol)
   Genes: WP_031384247.1

69. Cytidine deaminase, EC 3.5.4.5
   Cytidine + H+ + H2O -> Ammonium + Uridine  (cytosol)
   Genes: WP_031384277.1

70. ATP:cytidine 5'-phosphotransferase, EC 2.7.1.48
   ATP + Cytidine -> ADP + CMP + H+  (cytosol)
   Genes: WP_051907515.1

71. Cytidine kinase (GTP), EC 2.7.1.48
   Cytidine + GTP -> CMP + GDP + H+  (cytosol)
   Genes: WP_051907515.1

72. 5'-nucleotidase (AMP), EC 3.1.3.5
   AMP + H2O -> Adenosine + Phosphate  (cytosol)
   Genes: WP_031384247.1

73. Adenosine deaminase, EC 3.5.4.4
   Adenosine + H+ + H2O -> Inosine + Ammonium  (cytosol)
   Genes: WP_031383229.1

74. Adenosine kinase, EC 2.7.1.74
   Adenosine + ATP -> ADP + AMP + H+  (cytosol)
   Genes: WP_031382328.1

75. Nucleoside-triphosphatase (GTP), EC 3.6.5.6
   GTP + H2O -> GDP + H+ + Phosphate  (cytosol)
   Genes: WP_031384025.1

76. Nucleoside triphosphate pyrophosphorylase (gtp), EC 3.6.1.8
   GTP + H2O -> GMP + H+ + Diphosphate  (cytosol)
   Genes: WP_031383170.1 or WP_031383676.1

77. Nucleoside triphosphate pyrophosphorylase (atp), EC 3.6.1.8
   ATP + H2O -> AMP + H+ + Diphosphate  (cytosol)
   Genes: WP_031383676.1

78. Ribonucleoside-diphosphate reductase (ADP), EC 1.17.4.1
   ADP + Reduced thioredoxin -> DADP + H2O + Oxidized thioredoxin  (cytosol)
   Genes: WP_031383022.1 or WP_031384737.1

79. Deoxyadenylate kinase, EC 2.7.4.3
   ATP + DAMP <-> ADP + DADP  (cytosol)
   Genes: WP_031382328.1 or WP_031382402.1

80. Nucleoside-diphosphate kinase (ATP:dADP), EC 2.7.4.6
   ATP + DADP <-> ADP + DATP  (cytosol)
   Genes: WP_031382328.1 or WP_031383983.1

81. DATP amine hydrolysis (spontaneous)
   DATP + H+ + H2O -> DITP + Ammonium  (cytosol)
   Genes: none (spontaneous)

82. Nucleoside triphosphate pyrophosphorylase (ditp), EC 3.6.1.66
   DITP + H2O -> DIMP + H+ + Diphosphate  (cytosol)
   Genes: WP_031384945.1

83. 5'-nucleotidase (dIMP)
   DIMP + H2O -> Deoxyinosine + Phosphate  (cytosol)
   Genes: WP_031384247.1

84. Nucleoside triphosphate pyrophosphorylase (datp), EC 3.6.1.19
   DATP + H2O -> DAMP + H+ + Diphosphate  (cytosol)
   Genes: WP_031383676.1

85. 5'-nucleotidase (dAMP), EC 3.1.3.89
   DAMP + H2O -> Deoxyadenosine + Phosphate  (cytosol)
   Genes: WP_031384247.1

86. Deoxyadenosine deaminase, EC 3.5.4.4
   Deoxyadenosine + H+ + H2O -> Deoxyinosine + Ammonium  (cytosol)
   Genes: WP_031383229.1

87. Ribonucleoside-diphosphate reductase (ADP) (glutaredoxin)
   ADP + Glutaredoxin (reduced) -> DADP + Glutaredoxin (oxidized) + H2O  (cytosol)
   Genes: (WP_031383444.1 and WP_031385227.1 and WP_084173732.1) or (WP_031383852.1 and WP_031385227.1 and WP_084173732.1)

88. Ribonucleoside-diphosphate reductase (GDP), EC 1.17.4.1
   GDP + Reduced thioredoxin -> DGDP + H2O + Oxidized thioredoxin  (cytosol)
   Genes: WP_031383022.1 or WP_031384737.1 or (WP_031385227.1 and WP_084173732.1)

89. Deoxyguanylate kinase (dGMP:ATP), EC 2.7.4.8
   ATP + DGMP <-> ADP + DGDP  (cytosol)
   Genes: WP_031385023.1

90. Nucleoside-diphosphate kinase (ATP:dGDP), EC 2.7.4.6
   ATP + DGDP <-> ADP + DGTP  (cytosol)
   Genes: WP_031382328.1 or WP_031383983.1

91. Nucleoside triphosphate pyrophosphorylase (dgtp), EC 3.6.1.19
   DGTP + H2O -> DGMP + H+ + Diphosphate  (cytosol)
   Genes: WP_031383170.1 or WP_031383676.1

92. 5'-nucleotidase (dGMP), EC 3.1.3.89
   DGMP + H2O -> Deoxyguanosine + Phosphate  (cytosol)
   Genes: WP_031384247.1

93. Nucleoside triphosphate tripolyhydrolase, EC 3.1.5.1
   DGTP + H2O -> Deoxyguanosine + Inorganic triphosphate  (cytosol)
   Genes: WP_031382303.1

94. Ribonucleoside-diphosphate reductase (GDP) (glutaredoxin)
   GDP + Glutaredoxin (reduced) -> DGDP + Glutaredoxin (oxidized) + H2O  (cytosol)
   Genes: (WP_031383444.1 and WP_031385227.1 and WP_084173732.1) or (WP_031383852.1 and WP_031385227.1 and WP_084173732.1)

95. Ribonucleoside-diphosphate reductase (UDP), EC 1.17.4.1
   Reduced thioredoxin + UDP -> DUDP + H2O + Oxidized thioredoxin  (cytosol)
   Genes: WP_031383022.1 or WP_031384737.1

96. Ribonucleoside-diphosphate reductase (UDP) (glutaredoxin)
   Glutaredoxin (reduced) + UDP -> DUDP + Glutaredoxin (oxidized) + H2O  (cytosol)
   Genes: (WP_031383444.1 and WP_031385227.1 and WP_084173732.1) or (WP_031383852.1 and WP_031385227.1 and WP_084173732.1)

97. Ribonucleoside-triphosphate reductase (ATP) (flavodoxin)
   ATP + Flavodoxin (reduced) - obsolete -> DATP + H2O + Flavodoxin (oxidized) - obsolete  (cytosol)

Genes: WP_031383229.1, WP_031382328.1, WP_031383811.1, WP_031382400.1, WP_031384705.1, WP_031382852.1, WP_084173282.1, WP_031384277.1, WP_051907515.1, WP_031383048.1, WP_031382402.1, WP_031383829.1, WP_031385023.1, WP_031383163.1, WP_031383588.1, WP_031384099.1, WP_031384798.1, WP_031385094.1, WP_035575044.1, WP_035575300.1, WP_051907319.1, WP_051907386.1, WP_051907439.1, WP_051907581.1, WP_031383709.1, WP_031384276.1, WP_051907482.1, WP_084173587.1, WP_031383359.1, WP_031383793.1, WP_031383362.1, WP_084173400.1, WP_031383487.1, WP_031383983.1, WP_031382946.1, WP_031383459.1, WP_031384247.1, WP_031384941.1, WP_031384025.1, WP_031383170.1, WP_031383676.1, WP_031384945.1, WP_031382303.1, WP_031383653.1, WP_031384045.1, WP_031383022.1, WP_031384737.1, WP_031383444.1, WP_031385227.1, WP_084173732.1, WP_031383852.1, WP_031382224.1, WP_031382662.1, WP_035575363.1, WP_031383809.1